Organism: Breznakiella homolactica RmG30, genome GCF_016616095.2 (Spirochaetota); 4 of 13 orthologous groups of one pathway present.

- PanE, Ketopantoate reductase (COG1893; EC 1.1.1.169): JFL75_RS08165 (WP_215626190.1, 339 aa)
- PanK, Pantothenate kinase (COG5146; EC 2.7.1.33): JFL75_RS12150 (WP_215626953.1, 276 aa)
- CoaD, Phosphopantetheine adenylyltransferase (COG0669; EC 2.7.7.3): JFL75_RS04205 (WP_215628709.1, 158 aa)
- CoaE, Dephospho-CoA kinase (COG0237; EC 2.7.1.24): JFL75_RS12580 (WP_215627032.1, 216 aa)
Not found in this genome: PanB (COG0413), PanD (COG0853), GadA (COG0076), PanC (COG0414), aPPS (COG1701), CoaA (COG1072), PoK (COG1829), CoaBC (COG0452), CAB4 (COG1019)

Pathway or system: Pantothenate/CoA biosynthesis.
